Myo-inositol biosynthesis in Chondrus crispus

Class: Polyol metabolism. Proteins placed by automatic annotation (unreviewed entries).

Sub-pathway: myo-inositol from D-glucose 6-phosphate
Step 1 of 2: inositol-3-phosphate synthase (EC 5.5.1.4). Genes: CHC_T00009031001 (R7QF07), CHC_T00008380001 (R7QN95)
  D-glucose 6-phosphate = 1D-myo-inositol 3-phosphate [RHEA:10716]
